Organism: Zea mays
Source: MapMan bin assignment (MapMan store resource 537)

Genes assigned to this bin (1):
- LOC103647935 (pentatricopeptide repeat-containing protein At3g18020)

MapMan bin: RNA processing > organelle machinery > RNA modification > C-to-U RNA editing > PPR-type RNA editing factor activities > RNA editing factor (PPME)
Identifier: 16.6.2.2.4.58
Parent bin: RNA processing > organelle machinery > RNA modification > C-to-U RNA editing > PPR-type RNA editing factor activities
